Organism: Dyella choica. Proteins placed by automatic annotation (unreviewed entries).

Sub-pathway: L-ornithine and urea from L-arginine
Step 1 of 1: arginase (EC 3.5.3.1). Genes: rocF (EKH80_13610, A0A3S0WVA8)
  L-arginine + H2O = urea + L-ornithine [RHEA:20569]

Pathway: urea cycle (nitrogen metabolism) in Dyella choica.
